PHLPP2
Organism: Homo sapiens

Predicted complexes listed under this subunit:
1. PHLPP2, DNAAF11 [hu.MAP2, hu.MAP3]